# Cytoskeleton organisation > microtubular network > Kinesin microtubule-based motor protein activities > motor protein (Kinesin-14)

Organism: Lupinus albus
Source: MapMan bin assignment (PLAZA 5.0)

Genes assigned to this bin (38):
- Lalb_Chr02g0148571
- Lalb_Chr15g0082391
- Lalb_Chr04g0260541
- Lalb_Chr20g0122651
- Lalb_Chr01g0006161
- Lalb_Chr16g0390001
- Lalb_Chr21g0310691
- Lalb_Chr15g0077551
- Lalb_Chr25g0287231
- Lalb_Chr05g0224751
- Lalb_Chr16g0390011
- Lalb_Chr14g0366051
- Lalb_Chr21g0310841
- Lalb_Chr24g0397781
- Lalb_Chr20g0110611
- Lalb_Chr16g0387861
- Lalb_Chr25g0285251
- Lalb_Chr20g0108861
- Lalb_Chr02g0148241
- Lalb_Chr25g0287241
- Lalb_Chr15g0078381
- Lalb_Chr19g0134711
- Lalb_Chr05g0228501
- Lalb_Chr21g0309371
- Lalb_Chr09g0324901
- Lalb_Chr09g0325901
- Lalb_Chr18g0045951
- Lalb_Chr05g0224741
- Lalb_Chr18g0060111
- Lalb_Chr02g0146561
- Lalb_Chr21g0310431
- Lalb_Chr05g0216301
- Lalb_Chr16g0391741
- Lalb_Chr20g0110591
- Lalb_Chr16g0383241
- Lalb_Chr16g0381571
- Lalb_Chr04g0260531
- Lalb_Chr22g0357111

Identifier: 20.1.3.12
Parent bin: Cytoskeleton organisation > microtubular network > Kinesin microtubule-based motor protein activities
